Organism: Miscanthus sinensis
Source: MapMan bin assignment (PLAZA 5.0)

Genes assigned to this bin (2):
- Misin07G390000
- Misin08G184000

MapMan bin: Solute transport > carrier-mediated transport > phosphate transporter (PHT2)
Identifier: 24.2.17
Parent bin: Solute transport > carrier-mediated transport
